Polypeptide chain elongation in Neolewinella xylanilytica

Class: Protein biosynthesis. Proteins placed by automatic annotation (unreviewed entries).

Other members. Genes: efp (CLV84_2428, A0A2S6I2X4)
